L-leucine biosynthesis in Rosenbergiella nectarea

Class: Amino-acid biosynthesis. Proteins placed by automatic annotation (unreviewed entries).

Sub-pathway: L-leucine from 3-methyl-2-oxobutanoate
Step 1 of 4: 2-isopropylmalate synthase (EC 2.3.3.13). Genes: leuA (SAMN05216522_101475, A0A1H9E0B1)
  3-methyl-2-oxobutanoate + acetyl-CoA + H2O = (2S)-2-isopropylmalate + CoA + H(+) [RHEA:21524]
Step 2 of 4: 3-isopropylmalate dehydratase (EC 4.2.1.33). Genes: leuD (SAMN05216522_101472, A0A1H9DZV0), leuC (SAMN05216522_101473, A0A1H9E0H2)
  (2R,3S)-3-isopropylmalate = (2S)-2-isopropylmalate [RHEA:32287]
Step 3 of 4: 3-isopropylmalate dehydrogenase (EC 1.1.1.85). Genes: leuB (SAMN05216522_101474, A0A1H9E0A7)
  (2R,3S)-3-isopropylmalate + NAD(+) = 4-methyl-2-oxopentanoate + CO2 + NADH [RHEA:32271]
Step 4 of 4: branched-chain-amino-acid transaminase (EC 2.6.1.42). Genes: ilvE (SAMN05216522_1088, A0A1H9JP30)
  L-valine + 2-oxoglutarate = 3-methyl-2-oxobutanoate + L-glutamate [RHEA:24813]
  L-leucine + 2-oxoglutarate = 4-methyl-2-oxopentanoate + L-glutamate [RHEA:18321]
  L-isoleucine + 2-oxoglutarate = (S)-3-methyl-2-oxopentanoate + L-glutamate [RHEA:24801]
